Organism: Rattus norvegicus (translated from human by orthology)
Evidence: text mining, prediction, high-throughput screens or automatic expansion of pathway diagrams; not curated as such by hand

Text-mined or predicted regulation:
1. Transcription factors without a cited paper, each regulates transcription of [this gene product]: A0A8I5ZMQ8, A6KC47, Egr1, Fos, Mitf, Tfap2c [PAZAR, DoRothEA confidence D]; E2f4, Sp1 [RegNetwork, TRED, DoRothEA confidence D]; Ep300 [ENCODE-distal]; Ets1 [ARACNe-GTEx, PAZAR, DoRothEA confidence D]; Foxk2, Nfkb1, Nrif1, Zfp318 [ReMap, DoRothEA confidence D]; Gata1 [ENCODE-proximal]; Lyl1 [ARACNe-GTEx, ReMap, DoRothEA confidence C]

Target: Gypc
Identifier: Q6XFR6
Protein name: Glycophorin-C